Pathway: Base excision repair - Mesorhizobium mediterraneum
KEGG pathway mmei03410
Organism: Mesorhizobium mediterraneum (Prokaryotes > Bacteria > Alphaproteobacteria > Mesorhizobium)
Projected from a reference pathway through KEGG orthologs, so not all of it need apply to this organism.
Class: Genetic Information Processing > Replication and repair

Base excision repair (BER) is the predominant DNA damage repair pathway for the processing of small base lesions, derived from oxidation and alkylation damages. BER is normally defined as DNA repair initiated by lesion-specific DNA glycosylases and completed by either of the two sub-pathways: short-patch BER where only one nucleotide is replaced and long-patch BER where 2-13 nucleotides are replaced. Each sub-pathway of BER relies on the formation of protein complexes that assemble at the site of the DNA lesion and facilitate repair in a coordinated fashion. This process of complex formation appears to provide an increase in specificity and efficiency to the BER pathway, thereby facilitating the maintenance of genome integrity by preventing the accumulation of highly toxic repair intermediates.

Genes:
  nth (LRP31_08855): endonuclease III [K10773; EC 3.2.2.-, 4.2.99.18]
  LRP31_30925: uracil-DNA glycosylase [K03648; EC 3.2.2.27]
  mutY (LRP31_28955): A/G-specific adenine glycosylase [K03575; EC 3.2.2.31]
  LRP31_21010: DNA-3-methyladenine glycosylase [K03652; EC 3.2.2.21]
  mutM (LRP31_32505): bifunctional DNA-formamidopyrimidine glycosylase/DNA-(apurinic or apyrimidinic site) lyase [K10563; EC 3.2.2.23, 4.2.99.18]
  LRP31_07900: DNA-3-methyladenine glycosylase [K01247; EC 3.2.2.21]
  LRP31_31590: DNA-3-methyladenine glycosylase I [K01246; EC 3.2.2.20]
  LRP31_01575: UdgX family uracil-DNA binding protein [K21929; EC 3.2.2.27]
  LRP31_26465: uracil-DNA glycosylase [K21929; EC 3.2.2.27]
  LRP31_26635: uracil-DNA glycosylase [K21929; EC 3.2.2.27]
  LRP31_04665: exodeoxyribonuclease III [K01142; EC 3.1.11.2]
  xth (LRP31_15865): exodeoxyribonuclease III [K01142; EC 3.1.11.2]
  xth (LRP31_18940): exodeoxyribonuclease III [K01142; EC 3.1.11.2]
  polA (LRP31_08615): DNA polymerase I [K02335; EC 2.7.7.7]
  recJ (LRP31_19335): single-stranded-DNA-specific exonuclease RecJ [K07462; EC 3.1.-.-]
  ligA (LRP31_17150): NAD-dependent DNA ligase LigA [K01972; EC 6.5.1.2]
